Organism: Arachis duranensis. Proteins placed by automatic annotation (unreviewed entries).

Sub-pathway: AMP from IMP
Step 1 of 2: adenylosuccinate synthase (EC 6.3.4.4). Genes: LOC107459754 (A0A6P4BYH7), LOC107484998 (A0A6P4D447)
  IMP + L-aspartate + GTP = N(6)-(1,2-dicarboxyethyl)-AMP + GDP + phosphate + 2 H(+) [RHEA:15753]
Step 2 of 2: adenylosuccinate lyase (EC 4.3.2.2). Genes: LOC107458881 (A0A6P4B5N4)
  N(6)-(1,2-dicarboxyethyl)-AMP = fumarate + AMP [RHEA:16853]
  (2S)-2-[5-amino-1-(5-phospho-beta-D-ribosyl)imidazole-4-carboxamido]succinate = 5-amino-1-(5-phospho-beta-D-ribosyl)imidazole-4-carboxamide + fumarate [RHEA:23920]
Step 2 of 2: adenylosuccinate lyase (EC 4.3.2.2). Genes: LOC107457734 (A0A6P4B352)
  (2S)-2-[5-amino-1-(5-phospho-beta-D-ribosyl)imidazole-4-carboxamido]succinate = 5-amino-1-(5-phospho-beta-D-ribosyl)imidazole-4-carboxamide + fumarate [RHEA:23920]
  N(6)-(1,2-dicarboxyethyl)-AMP = fumarate + AMP [RHEA:16853]

Pathway: AMP biosynthesis via de novo pathway (purine metabolism) in Arachis duranensis.
